EMBL GEMs Ekhidna lutea DSM 19307: Glycine and Serine Metabolism
Organism: Ekhidna lutea DSM 19307
7 reactions and 11 genes.
The model file names no subsystems; reactions are grouped by the subsystem or pathway that their identifiers have in BiGG, VMH, KEGG or MetaCyc, so a group may be only a fragment of its pathway.

1. D-serine dehydrogenase
   NADP+ + D-Serine ⇌ 2-Aminomalonate semialdehyde + H+ + NADPH  (cytosol)
   Genes: WP_089356936.1

2. L-serine dehydrogenase, EC 1.1.1.276
   NADP+ + L-Serine ⇌ 2-Aminomalonate semialdehyde + H+ + NADPH  (cytosol)
   Genes: WP_089355973.1 or WP_089356936.1

3. Glycine hydroxymethyltransferase, reversible, EC 2.1.2.1
   L-Serine + 5,6,7,8-Tetrahydrofolate ⇌ Glycine + H2O + 5,10-Methylenetetrahydrofolate  (cytosol)
   Genes: WP_089354853.1

4. Glycine C-acetyltransferase, EC 2.3.1.37
   Acetyl-CoA + Glycine ⇌ L-2-Amino-3-oxobutanoate + CoA  (cytosol)
   Genes: WP_089355551.1 or WP_089356572.1

5. Phosphoglycerate dehydrogenase, EC 1.1.1.95
   3-Phospho-D-glycerate + NAD+ → 3-Phosphohydroxypyruvate + H+ + NADH  (cytosol)
   Genes: WP_089355997.1 or WP_089356097.1

6. Phosphoserine transaminase, EC 2.6.1.52
   3-Phosphohydroxypyruvate + L-Glutamate → 2-Oxoglutarate + O-Phospho-L-serine  (cytosol)
   Genes: WP_089355557.1 or WP_089355999.1

7. L-serine deaminase, EC 4.3.1.19
   L-Serine → Ammonium + Pyruvate  (cytosol)
   Genes: WP_089355637.1 and WP_089356979.1